A KEGG organism pathway
Organism: Lachnoanaerobaculum umeaense (Prokaryotes > Bacteria > Clostridia > Lachnoanaerobaculum)
Derived from the reference map by orthology, which does not show that the pathway is active here.

[Reaction sequence 1]
1) D-Glucose 1-phosphate => dTDP-glucose. dTTP + D-Glucose 1-phosphate <=> Diphosphate + dTDP-glucose (R02328, EC 2.7.7.24). Catalysed by glucose-1-phosphate thymidylyltransferase: rfbA (D4A81_01400).
2) dTDP-glucose => dTDP-4-oxo-6-deoxy-D-glucose. dTDP-glucose <=> dTDP-4-oxo-6-deoxy-D-glucose + H2O (R06513, EC 4.2.1.46). Catalysed by dTDP-glucose 4,6-dehydratase: rfbB (D4A81_01405).
3) dTDP-4-oxo-6-deoxy-D-glucose <=> dTDP-4-dehydro-beta-L-rhamnose (R06514, EC 5.1.3.13). Catalysed by dTDP-4-dehydrorhamnose 3,5-epimerase: rfbC (D4A81_12805).
4) dTDP-4-dehydro-beta-L-rhamnose => dTDP-L-rhamnose. dTDP-L-rhamnose + NADP+ <=> dTDP-4-dehydro-beta-L-rhamnose + NADPH + H+ (R02777, EC 1.1.1.133). Catalysed by dTDP-4-dehydrorhamnose reductase: rfbD (D4A81_01410).

Name of this pathway: Polyketide sugar unit biosynthesis - Lachnoanaerobaculum umeaense
KEGG pathway lua00523
Class: Metabolism > Metabolism of terpenoids and polyketides

[Modules complete in this genome]
* dTDP-L-Rha biosynthesis, Glc-1P => dTDP-L-Rha (M00793)
